Organism: Gigaspora rosea. Proteins placed by automatic annotation (unreviewed entries).

Sub-pathway: succinyl-CoA from propanoyl-CoA
Step 1 of 3: propionyl-CoA carboxylase (EC 6.4.1.3). Genes: C2G38_2014806 (A0A397VNQ8)
  propanoyl-CoA + hydrogencarbonate + ATP = (S)-methylmalonyl-CoA + ADP + phosphate + H(+) [RHEA:23720]

Pathway: propanoyl-CoA degradation (metabolic intermediate metabolism) in Gigaspora rosea.
